Peptidyl-diphthamide biosynthesis in Pyrodictium occultum

Class: Protein modification. Proteins placed by automatic annotation (unreviewed entries).

Member: diphthine synthase (EC 2.1.1.98). Genes: dphB (CF15_03445, A0A0V8RUY0)
  2-[(3S)-amino-3-carboxypropyl]-L-histidyl-[translation elongation factor 2] + 3 S-adenosyl-L-methionine = diphthine-[translation elongation factor 2] + 3 S-adenosyl-L-homocysteine + 3 H(+) [RHEA:36415]
Member: 2-(3-amino-3-carboxypropyl)histidine synthase (EC 2.5.1.108). Genes: CF15_02625 (A0A0V8RUI8)
  L-histidyl-[translation elongation factor 2] + S-adenosyl-L-methionine = 2-[(3S)-amino-3-carboxypropyl]-L-histidyl-[translation elongation factor 2] + S-methyl-5'-thioadenosine + H(+) [RHEA:36783]
